# Porphyrin metabolism - Yersinia ruckeri YRB
KEGG pathway yru00860
Organism: Yersinia ruckeri YRB (Prokaryotes > Bacteria > Enterobacteria > Yersinia)
The steps and any description are KEGG's general ones. This genome's genes are matched to them by orthology.
Class: Metabolism > Metabolism of cofactors and vitamins

[Heme biosynthesis, plants and bacteria, glutamate => heme (module M00121, complete in this genome)]
(1) L-Glutamate => L-Glutamyl-tRNA(Glu). tRNA(Glu) + L-Glutamate + ATP <=> L-Glutamyl-tRNA(Glu) + Diphosphate + AMP (R05578, EC 6.1.1.17). Catalysed by glutamyl-tRNA synthetase: gltX (BD65_936).
(2) L-Glutamyl-tRNA(Glu) => (S)-4-Amino-5-oxopentanoate. L-Glutamyl-tRNA(Glu) + NADPH + H+ <=> (S)-4-Amino-5-oxopentanoate + tRNA(Glu) + NADP+ (R04109, EC 1.2.1.70). Catalysed by glutamyl-tRNA reductase: hemA (BD65_146).
(3) (S)-4-Amino-5-oxopentanoate => 5-Aminolevulinate. 5-Aminolevulinate <=> (S)-4-Amino-5-oxopentanoate (R02272, EC 5.4.3.8). Catalysed by glutamate-1-semialdehyde 2,1-aminomutase: hemL (BD65_2607).
(4) 5-Aminolevulinate => Porphobilinogen. 2 5-Aminolevulinate <=> Porphobilinogen + 2 H2O (R00036, EC 4.2.1.24). Catalysed by porphobilinogen synthase: BD65_1682.
(5) Porphobilinogen => Hydroxymethylbilane. 4 Porphobilinogen + H2O <=> Hydroxymethylbilane + 4 Ammonia (R00084, EC 2.5.1.61). Catalysed by hydroxymethylbilane synthase: hemC (BD65_1757).
(6) Hydroxymethylbilane => Uroporphyrinogen III. Hydroxymethylbilane <=> Uroporphyrinogen III + H2O (R03165, EC 4.2.1.75). Catalysed by uroporphyrinogen-III synthase: BD65_1758.
(7) Uroporphyrinogen III => Coproporphyrinogen III. Uroporphyrinogen III <=> Coproporphyrinogen III + 4 CO2 (R03197, EC 4.1.1.37). Catalysed by uroporphyrinogen decarboxylase: hemE (BD65_1639).
(8) Coproporphyrinogen III => Protoporphyrinogen IX. Coproporphyrinogen III + Oxygen <=> Protoporphyrinogen IX + 2 CO2 + 2 H2O (R03220, EC 1.3.3.3). Catalysed by coproporphyrinogen III oxidase: BD65_964. Alternatively: Coproporphyrinogen III + 2 S-Adenosyl-L-methionine <=> Protoporphyrinogen IX + 2 CO2 + 2 L-Methionine + 2 5'-Deoxyadenosine (R06895, EC 1.3.98.3). Catalysed by oxygen-independent coproporphyrinogen III oxidase: hemN (BD65_1953).
(9) Protoporphyrinogen IX => Protoporphyrin. Protoporphyrinogen IX + 3 Quinone <=> Protoporphyrin + 3 Hydroquinone (R09489, EC 1.3.5.3). Catalysed by menaquinone-dependent protoporphyrinogen oxidase: BD65_1672.
(10) Protoporphyrin => Heme. Protoporphyrin + Fe2+ <=> Heme + 2 H+ (R00310, EC 4.98.1.1). Catalysed by protoporphyrin/coproporphyrin ferrochelatase: hemH (BD65_2873).

[Siroheme biosynthesis, glutamyl-tRNA => siroheme (module M00846, complete in this genome)]
(1) L-Glutamyl-tRNA(Glu) => (S)-4-Amino-5-oxopentanoate. Reaction R04109 (hemA), as in step 2 of module M00121.
(2) (S)-4-Amino-5-oxopentanoate => 5-Aminolevulinate. Reaction R02272 (hemL), as in step 3 of module M00121.
(3) 5-Aminolevulinate => Porphobilinogen. Reaction R00036 (BD65_1682), as in step 4 of module M00121.
(4) Porphobilinogen => Hydroxymethylbilane. Reaction R00084 (hemC), as in step 5 of module M00121.
(5) Hydroxymethylbilane => Uroporphyrinogen III. Reaction R03165 (BD65_1758), as in step 6 of module M00121.
(6) Uroporphyrinogen III => Precorrin 2. 2 S-Adenosyl-L-methionine + Uroporphyrinogen III <=> 2 S-Adenosyl-L-homocysteine + Precorrin 2 (R03194, EC 2.1.1.107). Catalysed by uroporphyrin-III C-methyltransferase / precorrin-2 dehydrogenase / sirohydrochlorin ferrochelatase: cysG (BD65_2164), cobA (BD65_2629); uroporphyrin-III C-methyltransferase: BD65_1759.
(7) Precorrin 2 => Sirohydrochlorin. Precorrin 2 + NAD+ <=> Sirohydrochlorin + NADH + H+ (R03947, EC 1.3.1.76). Catalysed by uroporphyrin-III C-methyltransferase / precorrin-2 dehydrogenase / sirohydrochlorin ferrochelatase: cysG, cobA.
(8) Sirohydrochlorin => Siroheme. Siroheme + 2 H+ <=> Fe2+ + Sirohydrochlorin (R02864, EC 4.99.1.4). Catalysed by uroporphyrin-III C-methyltransferase / precorrin-2 dehydrogenase / sirohydrochlorin ferrochelatase: cysG, cobA.

[Further reactions]
Cob(II)yrinate a,c diamide => Adenosyl cobyrinate a,c diamide. 2 ATP + 2 Cob(II)yrinate a,c diamide + [Reduced NADPH---hemoprotein reductase] <=> 2 Triphosphate + 2 Adenosyl cobyrinate a,c diamide + [Oxidized NADPH---hemoprotein reductase] (R12184, EC 2.5.1.17). Catalysed by cob(I)alamin adenosyltransferase: cobO (BD65_290).
Coproporphyrin III => Fe-coproporphyrin III. Fe-coproporphyrin III + 2 H+ <=> Coproporphyrin III + Fe2+ (R11329, EC 4.99.1.9). Catalysed by protoporphyrin/coproporphyrin ferrochelatase: hemH.
Cob(I)yrinate a,c diamide => Adenosyl cobyrinate a,c diamide. Cob(I)yrinate a,c diamide + ATP <=> Adenosyl cobyrinate a,c diamide + Triphosphate (R05220, EC 2.5.1.17). Catalysed by cob(I)alamin adenosyltransferase: cobO.
Uroporphyrinogen I => Coproporphyrinogen I. Uroporphyrinogen I <=> Coproporphyrinogen I + 4 CO2 (R04972, EC 4.1.1.37). Catalysed by uroporphyrinogen decarboxylase: hemE.
Fe2+ => Fe3+. Oxygen + 4 Fe2+ + 4 H+ <=> 4 Fe3+ + 2 H2O (R00078, EC 1.16.3.1). Catalysed by bacterioferritin: bfr (BD65_2206).
Heme => Heme O. Heme + H2O + trans,trans-Farnesyl diphosphate <=> Heme O + Diphosphate (R07411, EC 2.5.1.141). Catalysed by heme o synthase: cyoE (BD65_2822).
Cob(I)alamin => Cobamide coenzyme. ATP + Cob(I)alamin <=> Triphosphate + Cobamide coenzyme (R01492, EC 2.5.1.17). Catalysed by cob(I)alamin adenosyltransferase: cobO.
Cobinamide => Adenosyl cobinamide. ATP + Cobinamide <=> Triphosphate + Adenosyl cobinamide (R07268, EC 2.5.1.17). Catalysed by cob(I)alamin adenosyltransferase: cobO.

[Modules complete in this genome]
Heme biosynthesis, plants and bacteria, glutamate => heme (M00121)
Siroheme biosynthesis, glutamyl-tRNA => siroheme (M00846)
